One subsystem of EMBL GEMs Xylophilus ampelinus CCH5 B3, a genome-scale metabolic model of Xylophilus ampelinus CCH5 B3: 5 reactions and 6 genes.
The model file names no subsystems; reactions are grouped by the subsystem or pathway that their identifiers have in BiGG, VMH, KEGG or MetaCyc, so a group may be only a fragment of its pathway.

- Myo-Inositol + Nicotinamide adenine dinucleotide => H+ + Nicotinamide adenine dinucleotide - reduced + 2-Inosose in the cytosol. Inositol 2-dehydrogenase (EC 1.1.1.18), encoded by WP_066113914.1 or WP_066119728.1.
- Acetoacetate + Succinyl-CoA => Acetoacetyl-CoA + Succinate in the cytosol. 3-oxoacid CoA-transferase (Succinyl-CoA: acetoacetate) (EC 2.8.3.5), encoded by WP_066120137.1 or WP_066120140.1 or (WP_066120137.1 and WP_066120140.1).
- Gamma-hydroxybutyrate + Succinyl-CoA <=> Succinate + 4-Hydroxybutanoyl-CoA in the cytosol. 3-oxoacid CoA-transferase (Succinyl-CoA: 4-hydroxybutanoate), no gene assigned.
- CO2 + H2O + D-Ribulose 1,5-bisphosphate => 2 3-Phospho-D-glycerate + 2 H+ in the cytosol. Ribulose-bisphosphate carboxylase (EC 4.1.1.39), encoded by WP_066123510.1.
- Vinylacetyl-CoA <=> Crotonoyl-CoA in the cytosol. Vinylacetyl-CoA Delta-isomerase (EC 5.3.3.3), encoded by WP_066118127.1.

Genes: WP_066113914.1, WP_066119728.1, WP_066120137.1, WP_066120140.1, WP_066123510.1, WP_066118127.1

Subsystem: Central Metabolism